# RNA biosynthesis > RNA polymerase II-dependent transcription > transcription co-activation > MEDIATOR complex > other components > component MED25

Organism: Eragrostis curvula
Source: MapMan bin assignment (PLAZA 5.0)

Genes assigned to this bin (2):
- EJB05_42505
- EJB05_42536

Identifier: 15.3.4.4.5.1
Parent bin: RNA biosynthesis > RNA polymerase II-dependent transcription > transcription co-activation > MEDIATOR complex > other components
